FMN biosynthesis in Moraxella bovoculi 237

Class: Cofactor biosynthesis. Proteins placed by automatic annotation (unreviewed entries).

Sub-pathway: FMN from riboflavin (ATP route)
Step 1 of 1: riboflavin kinase (EC 2.7.1.26); FAD synthase (EC 2.7.7.2). Genes: MBO_05059 (A0A066UCN2)
  riboflavin + ATP = FMN + ADP + H(+) [RHEA:14357]
  FMN + ATP + H(+) = FAD + diphosphate [RHEA:17237]
